1,2-propanediol degradation in Intestinirhabdus alba

Class: Polyol metabolism. Proteins placed by automatic annotation (unreviewed entries).

Member: propionate kinase (EC 2.7.2.15). Genes: pduW (GJV78_14210, A0A6L6INU1)
  propanoate + ATP = propanoyl phosphate + ADP [RHEA:23148]
Member: phosphate propanoyltransferase (EC 2.3.1.222). Genes: pduL (GJV78_14260, A0A6L6INU9)
  propanoyl-CoA + phosphate = propanoyl phosphate + CoA [RHEA:28046]
